# Nucleotide excision repair - Gulosibacter molinativorax
KEGG pathway gmn03420
Organism: Gulosibacter molinativorax (Prokaryotes > Bacteria > Actinomycetota > Gulosibacter)
The steps and any description are KEGG's general ones. This genome's genes are matched to them by orthology.
Class: Genetic Information Processing > Replication and repair

[Genes]
- mfd (GMOLON4_1455): Transcription-repair-coupling factor [K03723; EC 5.6.2.4]
- uvrA (GMOLON4_2413): Putative excinuclease ABC subunit A [K03701]
- uvrA (GMOLON4_751): UvrABC system protein A [K03701]
- uvrB (GMOLON4_749): UvrABC system protein B [K03702]
- uvrC (GMOLON4_752): UvrABC system protein C [K03703]
- uvrD (GMOLON4_1294): DNA helicase [K03657; EC 5.6.2.4]
- uvrD (GMOLON4_3132): DNA helicase [K03657; EC 5.6.2.4]
- polA (GMOLON4_743): DNA polymerase [K02335; EC 2.7.7.7]
- ligA (GMOLON4_47): DNA ligase [K01972; EC 6.5.1.2]
- xpbC (GMOLON4_3228): DNA or RNA helicase of superfamily II [K10843; EC 5.6.2.4]
